MapMan bin: Coenzyme metabolism > tetrapyrrol biosynthesis > heme biosynthesis and modification > heme oxygenase
Species: Hordeum vulgare
Database: MapMan bin assignment (PLAZA 5.0)
Identifier: 7.12.5.2
Parent bin: Coenzyme metabolism > tetrapyrrol biosynthesis > heme biosynthesis and modification

Genes assigned to this bin (4):
Horvu_MOREX_4H01G173400 Horvu_MOREX_7H01G524400 Horvu_MOREX_7H01G719500 Horvu_MOREX_7H01G719700
